Ligand: PTPRM
Organism: Ovis aries

Receptors in cell-cell communication lists:
1. PTPRM: listed by ConnectomeDB2025; inferred from the human pair; PMID 8394372